# Nicotinate and nicotinamide metabolism - Peribacillus psychrosaccharolyticus
KEGG pathway ppsr00760
Organism: Peribacillus psychrosaccharolyticus (Prokaryotes > Bacteria > Bacilli > Peribacillus)
Projected from a reference pathway through KEGG orthologs, so not all of it need apply to this organism.
Class: Metabolism > Metabolism of cofactors and vitamins

## Reactions
- Nicotinate D-ribonucleotide <=> Deamino-NAD+. ATP + Nicotinate D-ribonucleotide <=> Diphosphate + Deamino-NAD+ (R03005, EC 2.7.7.18). Catalysed by nicotinate-nucleotide adenylyltransferase: nadD (I6J18_08205), I6J18_20220.
- Deamino-NAD+ => NAD+. ATP + Deamino-NAD+ + Ammonia <=> AMP + Diphosphate + NAD+ (R00189, EC 6.3.1.5). Catalysed by NAD+ synthase: nadE (I6J18_05535).
- Succinate semialdehyde => Succinate. Succinate semialdehyde + NAD+ + H2O <=> Succinate + NADH + H+ (R00713, EC 1.2.1.16). Catalysed by succinate-semialdehyde dehydrogenase / glutarate-semialdehyde dehydrogenase: I6J18_11675.
- Succinate semialdehyde => Succinate. Succinate semialdehyde + NADP+ + H2O <=> Succinate + NADPH + H+ (R00714, EC 1.2.1.16, 1.2.1.79). Catalysed by succinate-semialdehyde dehydrogenase / glutarate-semialdehyde dehydrogenase: I6J18_11675.
- Nicotinate D-ribonucleotide <=> Nicotinate. Nicotinate D-ribonucleotide + Diphosphate + ADP + Orthophosphate <=> Nicotinate + 5-Phospho-alpha-D-ribose 1-diphosphate + ATP + H2O + H+ (R01724, EC 6.3.4.21). Catalysed by nicotinate phosphoribosyltransferase: I6J18_05540, I6J18_08210.
- Nicotinate D-ribonucleoside <=> Nicotinate. Nicotinate D-ribonucleoside + Orthophosphate <=> Nicotinate + alpha-D-Ribose 1-phosphate + H+ (R02295, EC 2.4.2.1). Catalysed by purine-nucleoside phosphorylase: I6J18_21310; purine-nucleoside phosphorylase: I6J18_05690, deoD (I6J18_22365).
- Nicotinamide D-ribonucleotide <=> NAD+. ATP + Nicotinamide D-ribonucleotide <=> Diphosphate + NAD+ (R00137, EC 2.7.7.18). Catalysed by nicotinate-nucleotide adenylyltransferase: nadD, I6J18_20220.
- NAD+ => NADP+. ATP + NAD+ <=> ADP + NADP+ (R00104, EC 2.7.1.23). Catalysed by NAD+ kinase: I6J18_09460, I6J18_18405.
- Nicotinamide-beta-riboside <=> Nicotinamide. Nicotinamide-beta-riboside + Orthophosphate <=> Nicotinamide + alpha-D-Ribose 1-phosphate (R02294, EC 2.4.2.1). Catalysed by purine-nucleoside phosphorylase: I6J18_21310; purine-nucleoside phosphorylase: I6J18_05690, deoD.
